Phospholipid biosynthesis in Hydrogenovibrio crunogenus SP-41

Genome GCF_004786015.1 (Gammaproteobacteria); 6 of 8 orthologous groups present.

- PlsC, 1-acyl-sn-glycerol-3-phosphate acyltransferase (COG0204; EC 2.3.1.51): GHNINEIG_RS00315 (WP_135794801.1, 717 aa), GHNINEIG_RS01795 (WP_135795054.1, 249 aa)
  a 1-acyl-sn-glycero-3-phosphate + an acyl-CoA = a 1,2-diacyl-sn-glycero-3-phosphate + CoA
- CdsA, CDP-diglyceride synthetase (COG0575; EC 2.7.7.41): GHNINEIG_RS06760 (WP_135795940.1, 269 aa)
  a 1,2-diacyl-sn-glycero-3-phosphate + CTP + H(+) = a CDP-1,2-diacyl-sn-glycerol + diphosphate
- Cls, Phosphatidylserine/phosphatidylglycerophosphate/cardiolipin synthase (COG1502; EC 2.7.8.8): GHNINEIG_RS04950 (WP_135795620.1, 468 aa)
  a CDP-1,2-diacyl-sn-glycerol + L-serine = a 1,2-diacyl-sn-glycero-3-phospho-L-serine + CMP + H(+)
- Psd, Phosphatidylserine decarboxylase (COG0688; EC 4.1.1.65): GHNINEIG_RS04840 (WP_223260940.1, 298 aa)
  a 1,2-diacyl-sn-glycero-3-phospho-L-serine + H(+) = a 1,2-diacyl-sn-glycero-3-phosphoethanolamine + CO2
- PgsA, Phosphatidylglycerophosphate synthase (COG0558; EC 2.7.8.5): GHNINEIG_RS06025 (WP_135795813.1, 195 aa)
  a CDP-1,2-diacyl-sn-glycerol + sn-glycerol 3-phosphate = a 1,2-diacyl-sn-glycero-3-phospho-(1'-sn-glycero-3'-phosphate) + CMP + H(+)
- PgpA, Phosphatidylglycerophosphatase A (COG1267; EC 3.1.3.27): GHNINEIG_RS04850 (WP_135795600.1, 167 aa)
  a 1,2-diacyl-sn-glycero-3-phospho-(1'-sn-glycero-3'-phosphate) + H2O = a 1,2-diacyl-sn-glycero-3-phospho-(1'-sn-glycerol) + phosphate
Not found in this genome: PlsB (COG2937), PgpB (COG0671)
